MapMan bin: Chromatin organisation > nucleosome remodeling > SWR1 chromatin remodeling complex > SWR1/NuA4-complexes shared module > recruitment factor component SWC4
Species: Chlamydomonas reinhardtii
Database: MapMan bin assignment (PLAZA 5.0)
Identifier: 12.4.4.7.3
Parent bin: Chromatin organisation > nucleosome remodeling > SWR1 chromatin remodeling complex > SWR1/NuA4-complexes shared module

Genes assigned to this bin (1):
- CHLRE_03g144907v5 (uncharacterized protein)
